# Mannose type O-glycan biosynthesis - Corynebacterium ihumii
KEGG pathway cihu00515
Organism: Corynebacterium ihumii (Prokaryotes > Bacteria > Actinomycetota > Corynebacterium)
Derived from the reference map by orthology, which does not show that the pathway is active here.
Class: Metabolism > Glycan biosynthesis and metabolism

Biosynthesis of mammalian O-mannosyl glycans is initiated by the transfer of mannose from mannose-P-Dol to serine or threonine residue, followed by extensions with N-acetylglucosamine (GlcNAc) and galactose (Gal) to generate core M1, M2 and M3 glycans. Core M1 and M2 glycans can then be further attached by fucose residues, sialic acid terminals and sulfatded glucuroinc acid terminals. Core M3 glycan is involved in the synthesis of alpha-dystroglycan, a heavily glycosylated protein found in muscle and brain tissues. Core M3 glycan contains a tandem repeat of ribitol 5-phosphate (Rbo5P) and -alpha3-GlcA-beta3-Xyl- repeating structures. Defects of genes encoding core glycans and modified core M3 glycans are associated with various congenital diseases, such as muscular dystrophies caused by reduced O-mannosylation of alpha-dystroglycan in skeletal muscles.

Reactions
- Dolichyl phosphate D-mannose + [Protein]-L-serine => (Man)1 (Ser/Thr)1. Dolichyl phosphate D-mannose + [Protein]-L-serine <=> Dolichyl phosphate + G13027 (R07620, EC 2.4.1.109). Catalysed by dolichyl-phosphate-mannose-protein mannosyltransferase: pmt (CIHUM_03620).
